# epidermolysis bullosa dystrophica

Organism: Mus musculus
Source: Rat Genome Database disease ontology annotations
Evidence codes: ISO sequence orthology

An epidermolysis bullosa that is characterized by formation of recurrent blisters secondary to minor trauma in the skin and mucosa, especially in the hands, feet, knees, and elbows, and has material basis in mutation in COL7A1 gene, which encodes a protein that assists assembly of type VII collagen.

Genes annotated directly (4):
- Col7a1 (collagen, type VII, alpha 1): ISO from OMIM; ISO from ClinVar PMID:10084325; ISO from CTD PMID:32947957 | susceptibility, ISO PMID:8275094
- Mmp1b (matrix metallopeptidase 1b (interstitial collagenase)): ISO from ClinVar PMID:25741868 | severity, ISO PMID:18030675
- Igfbp3 (insulin-like growth factor binding protein 3): ISO PMID:15140235
- Mmp1a (matrix metallopeptidase 1a (interstitial collagenase)): severity, ISO PMID:18030675

Further genes annotated to more specific terms (4):
Epn3, Grip1, Lamb3, Pkp1

Identifier: DOID:4959
Synonyms: dystrophic epidermolysis bullosa; dystrophic epidermolysis bullosas; EBR1; RDEB
Parent terms: is a epidermolysis bullosa; is a collagen disease
Child terms with annotated genes: recessive dystrophic epidermolysis bullosa (4); autosomal dominant dystrophic epidermolysis bullosa (1); pretibial dystrophic epidermolysis bullosa (3); transient bullous dermolysis of the newborn (1); Epidermolysis Bullosa Dystrophica, Autosomal Recessive, Localisata Variant (1); Epidermolysis Bullosa Pruriginosa (1)
